A KEGG organism pathway
Organism: Varibaculum cambriense (Prokaryotes > Bacteria > Actinomycetota > Varibaculum)
Derived from the reference map by orthology, which does not show that the pathway is active here.

Reaction sequence 1
1) Oxaloacetate + Acetyl-CoA <=> Citrate. Citrate + CoA <=> Acetyl-CoA + H2O + Oxaloacetate (R00351, EC 2.3.3.1). Catalysed by citrate synthase: CYK25_005290.
2) Citrate <=> Isocitrate. Citrate <=> cis-Aconitate + H2O (R01325, EC 4.2.1.3). Catalysed by aconitate hydratase A / 2-methylisocitrate dehydratase: acnA (CYK25_003335). Then: Isocitrate <=> cis-Aconitate + H2O (R01900, EC 4.2.1.3). Catalysed by aconitate hydratase A / 2-methylisocitrate dehydratase: acnA. Alternatively: Citrate <=> Isocitrate (R01324, EC 4.2.1.3). Catalysed by aconitate hydratase A / 2-methylisocitrate dehydratase: acnA.
3) Isocitrate => 2-Oxoglutarate. Isocitrate + NADP+ <=> Oxalosuccinate + NADPH + H+ (R01899, EC 1.1.1.42). Catalysed by isocitrate dehydrogenase: CYK25_002075. Then: Oxalosuccinate <=> 2-Oxoglutarate + CO2 (R00268, EC 1.1.1.42). Catalysed by isocitrate dehydrogenase: CYK25_002075. Alternatively: Isocitrate + NADP+ <=> 2-Oxoglutarate + CO2 + NADPH + H+ (R00267, EC 1.1.1.42). Catalysed by isocitrate dehydrogenase: CYK25_002075.

Reaction sequence 2 (genes listed for only part of it)
1) Acetyl-CoA + Oxaloacetate <=> Citrate. Reaction R00351 (CYK25_005290), as in step 1 of reaction sequence 1.
2) Citrate <=> Isocitrate. Reaction R01325 (acnA), as in step 2 of reaction sequence 1. Then: Reaction R01900 (acnA), as in step 2 of reaction sequence 1. Alternatively: Reaction R01324 (acnA), as in step 2 of reaction sequence 1.
3) Isocitrate => 2-Oxoglutarate. Reaction R01899 (CYK25_002075), as in step 3 of reaction sequence 1. Then: Reaction R00268 (CYK25_002075), as in step 3 of reaction sequence 1. Alternatively: Reaction R00267 (CYK25_002075), as in step 3 of reaction sequence 1.
4) 2-Oxoglutarate + Enzyme N6-(lipoyl)lysine => [Dihydrolipoyllysine-residue succinyltransferase] S-succinyldihydrolipoyllysine. Reaction R00621 then R03316 or R01700. No gene is listed for this step.
5) [Dihydrolipoyllysine-residue succinyltransferase] S-succinyldihydrolipoyllysine <=> Succinyl-CoA + Enzyme N6-(dihydrolipoyl)lysine. Reaction R02570. No gene is listed for this step.
6) Enzyme N6-(dihydrolipoyl)lysine <=> Enzyme N6-(lipoyl)lysine. Enzyme N6-(dihydrolipoyl)lysine + NAD+ <=> Enzyme N6-(lipoyl)lysine + NADH + H+ (R07618, EC 1.8.1.4). Catalysed by dihydrolipoyl dehydrogenase: lpdA (CYK25_004465).
7) Succinyl-CoA <=> Succinate. ATP + Succinate + CoA <=> ADP + Orthophosphate + Succinyl-CoA (R00405, EC 6.2.1.5). Catalysed by succinyl-CoA synthetase alpha subunit: sucD (CYK25_001845); succinyl-CoA synthetase beta subunit: sucC (CYK25_001840).
8) Succinate <=> Fumarate. Quinone + Succinate <=> Hydroquinone + Fumarate (R02164, EC 1.3.5.1). Catalysed by succinate dehydrogenase iron-sulfur subunit: CYK25_009665; succinate dehydrogenase cytochrome b subunit: CYK25_009675.
9) Fumarate <=> (S)-Malate. (S)-Malate <=> Fumarate + H2O (R01082, EC 4.2.1.2). Catalysed by fumarate hydratase, class II: CYK25_008560.
10) (S)-Malate => Oxaloacetate. Reaction R00342 or R00361. No gene is listed for this step.

Further reactions
Pyruvate <=> Acetyl-CoA. 2 Reduced ferredoxin + Acetyl-CoA + CO2 + 2 H+ <=> 2 Oxidized ferredoxin + Pyruvate + CoA (R01196, EC 1.2.7.1). Catalysed by pyruvate ferredoxin oxidoreductase alpha subunit: porA (CYK25_000350); pyruvate ferredoxin oxidoreductase beta subunit: CYK25_000355; pyruvate ferredoxin oxidoreductase gamma subunit: CYK25_000345.
[Dihydrolipoyllysine-residue acetyltransferase] S-acetyldihydrolipoyllysine <=> Acetyl-CoA + Enzyme N6-(dihydrolipoyl)lysine. Acetyl-CoA + Enzyme N6-(dihydrolipoyl)lysine <=> CoA + [Dihydrolipoyllysine-residue acetyltransferase] S-acetyldihydrolipoyllysine (R02569, EC 2.3.1.12). Catalysed by pyruvate dehydrogenase E2 component (dihydrolipoyllysine-residue acetyltransferase): sucB (CYK25_004460).
Oxaloacetate => Phosphoenolpyruvate. GTP + Oxaloacetate <=> GDP + Phosphoenolpyruvate + CO2 (R00431, EC 4.1.1.32). Catalysed by phosphoenolpyruvate carboxykinase (GTP): CYK25_004000.
Oxaloacetate => Phosphoenolpyruvate. ITP + Oxaloacetate <=> IDP + Phosphoenolpyruvate + CO2 (R00726, EC 4.1.1.32). Catalysed by phosphoenolpyruvate carboxykinase (GTP): CYK25_004000.

This pathway is Citrate cycle (TCA cycle) - Varibaculum cambriense.
KEGG pathway vcb00020
Class: Metabolism > Carbohydrate metabolism

Modules complete in this genome
Citrate cycle, first carbon oxidation, oxaloacetate => 2-oxoglutarate (M00010)
